VAV3: predicted functional interactions
Reactome functional interaction network. Organism: Homo sapiens.

- VAV3 has a predicted functional interaction (classifier score) with ERBB2 (0.93), ERBB3 (0.93), ERBB4 (0.93), GAB1 (0.90), IGF1R (0.90), KIT (0.91), PDGFRB (0.93), TRAF6 (0.91).